L-asparagine biosynthesis in Sparus aurata

Class: Amino-acid biosynthesis. Proteins placed by automatic annotation (unreviewed entries).

Sub-pathway: L-asparagine from L-aspartate (L-Gln route)
Step 1 of 1: asparagine synthase (glutamine-hydrolyzing) (EC 6.3.5.4). Genes: asns (A0A671W7D5)
  L-aspartate + L-glutamine + ATP + H2O = L-asparagine + L-glutamate + AMP + diphosphate + H(+) [RHEA:12228]
